Organism: Trifolium pratense
Source: MapMan bin assignment (PLAZA 5.0)

Genes assigned to this bin (2):
- TPR.G16695
- TPR.G32950

MapMan bin: Vesicle trafficking > post-Golgi trafficking > vesicle tethering > RAB5-RAB7-dependent pathway > RAB5 nucleotide exchange factor (VPS9)
Identifier: 22.3.4.5.2
Parent bin: Vesicle trafficking > post-Golgi trafficking > vesicle tethering > RAB5-RAB7-dependent pathway
